sucrose biosynthesis II

Organism: Arabidopsis thaliana Ler
Source: LerCyc enzyme list, placed on PMN pathways by enzyme name (computationally predicted pathway/genome database)

Identifier: PWY-7238
Synonyms: sucrose biosynthesis II (from starch degradation intermediates); sucrose biosynthesis II (plant cytosol)
Pathway class: Sucrose Biosynthesis
Linked pathways: maltose -> TRANS-RXN-239 -> starch degradation II; D-glucopyranose -> starch degradation II -> glucose [in] => glucose [out]
Expected taxonomic range: Viridiplantae
Evidence in the reference record: experimental
References: PMID 16661543, 17080591, 20696445, 14996213, 23393426, 16640603, 16980562

Summary (from the reference record of this pathway):
General Background Sucrose is an important disaccharide in plants and plays a major role in moving carbon through the plant via the phloem from "source" tissues such as photosynthesizing leaves to "sink" tissues such as roots [PMID 23393426]. In the light, triose phosphate, the product of photosynthetic carbon fixation, is transported from the chloroplast into the cytoplasm where it is transformed to hexose phosphate by enzymes of the gluconeogenesis pathway. These hexoses are then used in sucrose biosynthesis. However, as shown in this pathway, sucrose is also produced from the degradation of starch reserves using maltose and β-D-glucopyranose exported from the chloroplast [PMID 23393426]. About This Pathway During starch breakdown in the chloroplast, maltose and β-D-glucopyranose are liberated through a cascade of different enzymatic reactions. maltose can then be transported to the cytosol via MEX1 while β-D-glucopyranose can be transported by pGlcT. In the cytosol, the maltose is used by DPE2 to attach glucosyl units to the poorly defined class of compounds referred to as Soluble HeteroGlycans (SHG). This liberates one glucose directly, but PHS2 can also liberate the deposited glucose from SHG in the form of α-D-glucopyranose 1-phosphate [PMID 16980562, 23393426, 16640603]. This can then be used in a series of reactions shared with the other sucrose biosynthesis pathway. Namely, α-D-glucopyranose 1-phosphate can be converted to UDP-α-D-glucose and then sucrose via a sucrose 6F-phosphate intermediate. Meanwhile, the β-D-glucopyranose derived from starch degradation can be converted to β-D-glucose 6-phosphate vias the activity of cytosolic hexokinase. This product can also then be funneled toward the production of α-D-glucopyranose 1-phosphate via the activity of a phosphoglucomutase. There is another enzyme that can form sucrose - EC 2.4.1.13, sucrose synthase. However, the name of this latter enzyme is misleading, since it has been shown that under most physiological conditions it catalyzes a sucrose cleavage reaction, and is thus involved in sucrose degradation (see sucrose degradation II (sucrose synthase)).

Reaction steps:
1. a plant soluble heteroglycan + maltose <=> a plant soluble heteroglycan + D-glucopyranose (EC 2.4.1.25; RXN-14354)
   no enzyme is linked to this step in the database
2. D-glucopyranose + ATP => D-glucopyranose 6-phosphate + ADP + H+ (EC 2.7.1.1, 2.7.1.2; GLUCOKIN-RXN)
   enzyme: glucokinase, encoded by GENE-AXX17_AT4G43120
   enzyme: hexokinase, encoded by GENE-AXX17_AT1G41900, GENE-AXX17_AT4G32330, GENE-AXX17_AT3G21380, GENE-AXX17_AT1G41910, GENE-AXX17_AT1G44660, GENE-AXX17_AT4G33470, GENE-AXX17_AT2G15190, GENE-AXX17_AT4G34950
3. D-glucopyranose 6-phosphate <=> α-D-glucopyranose 1-phosphate (EC 5.4.2.2; PHOSPHOGLUCMUT-RXN)
   enzyme: phosphoglucomutase, encoded by GENE-AXX17_AT5G17230, GENE-AXX17_AT1G64910, GENE-AXX17_AT1G65000, GENE-AXX17_AT1G24380, GENE-AXX17_AT5G50680
4. a plant soluble heteroglycan + phosphate => a plant soluble heteroglycan + α-D-glucopyranose 1-phosphate (EC 2.4.1.1; RXN-14353)
   no enzyme is linked to this step in the database
   follows step 1
5. α-D-glucopyranose 1-phosphate + UTP + H+ <=> UDP-α-D-glucose + diphosphate (EC 2.7.7.64, 2.7.7.9; GLUC1PURIDYLTRANS-RXN)
   no enzyme is linked to this step in the database
   follows step 3
6. α-D-glucose 6-phosphate <=> β-D-fructofuranose 6-phosphate (EC 5.3.1.9; PGLUCISOM-RXN)
   enzyme: glucose-6-phosphate isomerase, encoded by GENE-AXX17_AT5G30040, GENE-AXX17_AT4G28500, GENE-AXX17_AT5G40630
   follows step 2
7. UDP-α-D-glucose + β-D-fructofuranose 6-phosphate => sucrose 6F-phosphate + UDP + H+ (EC 2.4.1.14; SUCROSE-PHOSPHATE-SYNTHASE-RXN)
   enzyme: sucrose phosphate synthase, encoded by GENE-AXX17_AT1G04250, GENE-AXX17_AT5G20260, GENE-AXX17_AT4G11360, GENE-AXX17_AT4G11370, GENE-AXX17_AT5G10800
   follows step 5
8. sucrose 6F-phosphate + H2O => sucrose + phosphate (EC 3.1.3.24; SUCROSE-PHOSPHATASE-RXN)
   enzyme: sucrose phosphate phosphatase, encoded by GENE-AXX17_AT1G45630, GENE-AXX17_AT2G32500, GENE-AXX17_AT3G48700, GENE-AXX17_AT3G46760

Genes (26): GENE-AXX17_AT4G43120, GENE-AXX17_AT1G41900, GENE-AXX17_AT4G32330, GENE-AXX17_AT3G21380, GENE-AXX17_AT1G41910, GENE-AXX17_AT1G44660, GENE-AXX17_AT4G33470, GENE-AXX17_AT2G15190, GENE-AXX17_AT4G34950, GENE-AXX17_AT5G17230, GENE-AXX17_AT1G64910, GENE-AXX17_AT1G65000, GENE-AXX17_AT1G24380, GENE-AXX17_AT5G50680, GENE-AXX17_AT5G30040, GENE-AXX17_AT4G28500, GENE-AXX17_AT5G40630, GENE-AXX17_AT1G04250, GENE-AXX17_AT5G20260, GENE-AXX17_AT4G11360, GENE-AXX17_AT4G11370, GENE-AXX17_AT5G10800, GENE-AXX17_AT1G45630, GENE-AXX17_AT2G32500, GENE-AXX17_AT3G48700, GENE-AXX17_AT3G46760
